Organism: Pengzhenrongella sicca LRZ-2, genome GCF_017569225.1 (Actinomycetota); 9 of 11 orthologous groups of one pathway present.

- Cdd, Cytidine deaminase (COG0295; EC 3.5.4.5): J4E96_RS05870 (WP_227424835.1, 149 aa), J4E96_RS14800 (WP_227422844.1, 156 aa), J4E96_RS15925 (WP_227423042.1, 144 aa)
- Upp, Uracil phosphoribosyltransferase (COG0035; EC 2.4.2.9): J4E96_RS18975 (WP_227423584.1, 211 aa)
- PyrR, Uracil phosphoribosyltransferase (COG2065; EC 2.4.2.9): J4E96_RS10295 (WP_227422022.1, 195 aa)
- Udk, Uridine kinase (COG0572; EC 2.7.1.48): J4E96_RS07100 (WP_227425069.1, 206 aa)
- DeoA, Thymidine phosphorylase (COG0213; EC 2.4.2.4): J4E96_RS15920 (WP_227423041.1, 438 aa)
- NrdB, Ribonucleotide reductase beta subunit (COG0208; EC 1.17.4.1): J4E96_RS18990 (WP_227423586.1, 330 aa), J4E96_RS19015 (WP_227423591.1, 324 aa)
- NrdA, Ribonucleotide reductase alpha subunit (COG0209; EC 1.17.4.1): J4E96_RS18985 (WP_227425836.1, 939 aa), J4E96_RS19020 (WP_227423592.1, 714 aa)
- Tdk, Thymidine kinase (COG1435; EC 2.7.1.21): J4E96_RS13300 (WP_227422575.1, 215 aa)
- URH1, Pyrimidine-specific ribonucleoside hydrolase (COG1957; EC 3.2.2.8): J4E96_RS10790 (WP_227422114.1, 286 aa)
Not found in this genome: SsnA (COG0402), Udp (COG2820)

Pathway or system: Pyrimidine salvage.
